Protoporphyrin-IX biosynthesis in Modicisalibacter xianhensis

Class: Porphyrin-containing compound metabolism. Proteins placed by automatic annotation (unreviewed entries).

Sub-pathway: 5-aminolevulinate from L-glutamyl-tRNA(Glu)
Step 1 of 2: glutamyl-tRNA reductase (EC 1.2.1.70). Genes: hemA (SAMN04487959_107166, A0A1I3BVU7)
  (S)-4-amino-5-oxopentanoate + tRNA(Glu) + NADP(+) = L-glutamyl-tRNA(Glu) + NADPH + H(+) [RHEA:12344]
Step 2 of 2: glutamate-1-semialdehyde 2,1-aminomutase (EC 5.4.3.8). Genes: hemL (SAMN04487959_10624, A0A1I3B752)
  (S)-4-amino-5-oxopentanoate = 5-aminolevulinate [RHEA:14265]

Sub-pathway: coproporphyrinogen-III from 5-aminolevulinate
Step 1 of 4: porphobilinogen synthase (EC 4.2.1.24). Genes: SAMN04487959_11323 (A0A1I3E810)
  2 5-aminolevulinate = porphobilinogen + 2 H2O + H(+) [RHEA:24064]
Step 2 of 4: hydroxymethylbilane synthase (EC 2.5.1.61). Genes: hemC (SAMN04487959_106200, A0A1I3BFW5)
  4 porphobilinogen + H2O = hydroxymethylbilane + 4 NH4(+) [RHEA:13185]
Step 3 of 4: uroporphyrinogen-III synthase (EC 4.2.1.75). Genes: SAMN04487959_106201 (A0A1I3BFE7)
  hydroxymethylbilane = uroporphyrinogen III + H2O [RHEA:18965]
Step 4 of 4: uroporphyrinogen decarboxylase (EC 4.1.1.37). Genes: hemE (SAMN04487959_106123, A0A1I3BBT9)
  uroporphyrinogen III + 4 H(+) = coproporphyrinogen III + 4 CO2 [RHEA:19865]

Sub-pathway: protoporphyrinogen-IX from coproporphyrinogen-III (AdoMet route)
Step 1 of 1: coproporphyrinogen dehydrogenase (EC 1.3.98.3). Genes: SAMN04487959_11189 (A0A1I3DKA7), SAMN04487959_111118 (A0A1I3DLI6), SAMN04487959_11289 (A0A1I3DY19)
  coproporphyrinogen III + 2 S-adenosyl-L-methionine = protoporphyrinogen IX + 2 5'-deoxyadenosine + 2 L-methionine + 2 CO2 [RHEA:15425]

Sub-pathway: protoporphyrinogen-IX from coproporphyrinogen-III (O2 route)
Step 1 of 1: coproporphyrinogen oxidase (EC 1.3.3.3). Genes: hemF (SAMN04487959_102203, A0A1I2YW44)
  coproporphyrinogen III + O2 + 2 H(+) = protoporphyrinogen IX + 2 CO2 + 2 H2O [RHEA:18257]

Sub-pathway: protoporphyrin-IX from protoporphyrinogen-IX
Step 1 of 1. Genes: SAMN04487959_10621 (A0A1I3B795)
  protoporphyrinogen IX + 3 A = protoporphyrin IX + 3 AH2 [RHEA:62000]
